Organism: Lacticaseibacillus sharpeae JCM 1186 = DSM 20505. Proteins placed by automatic annotation (unreviewed entries).

Sub-pathway: D-galactose 6-phosphate and beta-D-glucose from lactose 6-phosphate
Step 1 of 1: 6-phospho-beta-galactosidase (EC 3.2.1.85). Genes: lacG (FC18_GL001521, A0A0R1ZJV3)
  a 6-phospho-beta-D-galactoside + H2O = D-galactose 6-phosphate + an alcohol [RHEA:24568]

Pathway: lactose degradation (carbohydrate metabolism) in Lacticaseibacillus sharpeae JCM 1186 = DSM 20505.
